One subsystem of AGORA2 Streptococcus cristatus ATCC 51100, a genome-scale metabolic model of Streptococcus cristatus ATCC 51100, version 2.01: 17 reactions and 18 genes.

1. alcohol dehydrogenase (glycerol), EC 1.1.1.1
   D-Glyceraldehyde + H+ + NADH <=> Glycerol + NAD+  (cytosol)
   Genes: g.3631.peg.1045 or g.3631.peg.1055

2. Lactaldehyde Dehydrogenase, EC 1.2.1.22
   H2O + (S)-lactaldehyde + NAD+ => 2 H+ + L-lactate + NADH  (cytosol)
   Genes: g.3631.peg.632

3. S lactate acetaldehyde lyase formate forming
   L-lactate => Acetaldehyde + Formate  (cytosol)
   Genes: g.3631.peg.385

4. acetaldehyde dehydrogenase (acetylating), EC 1.2.1.10
   Acetaldehyde + CoA + NAD+ <=> Acetyl-CoA + H+ + NADH  (cytosol)
   Genes: g.3631.peg.1045

5. Acetyl-CoA:carbon-dioxide ligase (ADP-forming), EC 6.4.1.2
   Acetyl-CoA + Carboxybiotin-carboxyl-carrier protein => Holocarboxylase (biotin covalent bound to Lys residue of apoC) + Malonyl-CoA  (cytosol)
   Genes: g.3631.peg.1507 and g.3631.peg.1575

6. phosphotransacetylase, EC 2.3.1.8
   Acetyl-CoA + phosphate <=> Acetyl phosphate + CoA  (cytosol)
   Genes: g.3631.peg.938

7. acetate kinase, EC 2.7.2.1
   Acetate + ATP <=> Acetyl phosphate + ADP  (cytosol)
   Genes: g.3631.peg.1578

8. acylphosphatase (2), EC 3.6.1.7
   Acetyl phosphate + H2O => Acetate + H+ + phosphate  (cytosol)
   Genes: g.3631.peg.179

9. Pyrophosphate:acetate phosphotransferase
   Acetate + Diphosphate => Acetyl phosphate + phosphate  (cytosol)
   Genes: g.3631.peg.861

10. L-Lactate dehydrogenase, irreversible
   2 Ferricytochrome c + L-lactate => 2 Ferrocytochrome C + 2 H+ + Pyruvate  (cytosol)
   Genes: g.3631.peg.289

11. pyruvate formate lyase, EC 2.3.1.54
   CoA + Pyruvate => Acetyl-CoA + Formate  (cytosol)
   Genes: g.3631.peg.1627 or g.3631.peg.958

12. pyruvate oxidase, EC 1.2.3.3
   H+ + O2 + phosphate + Pyruvate => Acetyl phosphate + CO2 + Hydrogen peroxide  (cytosol)
   Genes: g.3631.peg.1513 or g.3631.peg.1697

13. L-Lactate dehydrogenase (ubiquinone), EC 1.1.2.3
   L-lactate + Ubiquinone-8 => Pyruvate + Ubiquinol-8  (cytosol)
   Genes: g.3631.peg.289

14. L-Lactate dehydrogenase (menaquinone), EC 1.1.2.3
   L-lactate + Menaquinone 8 => Menaquinol 8 + Pyruvate  (cytosol)
   Genes: g.3631.peg.289

15. phosphoenolpyruvate carboxylase, reversible, EC 4.1.1.31
   H+ + Oxaloacetate + phosphate <=> CO2 + H2O + Phosphoenolpyruvate  (cytosol)
   Genes: g.3631.peg.734

16. Hydroxyacylglutathione Hydrolase, EC 3.1.2.6
   H2O + (R)-S-lactoylglutathionate(1-) => Reduced glutathione + H+ + D-lactate  (cytosol)
   Genes: g.3631.peg.342

17. Lactoylglutathione Lyase, EC 4.4.1.5
   Reduced glutathione + methylglyoxal => (R)-S-lactoylglutathionate(1-)  (cytosol)
   Genes: g.3631.peg.374

Genes: g.3631.peg.1045, g.3631.peg.1507, g.3631.peg.1575, g.3631.peg.1578, g.3631.peg.179, g.3631.peg.1055, g.3631.peg.342, g.3631.peg.385, g.3631.peg.632, g.3631.peg.374, g.3631.peg.289, g.3631.peg.1627, g.3631.peg.958, g.3631.peg.734, g.3631.peg.861, g.3631.peg.938, g.3631.peg.1513, g.3631.peg.1697

Subsystem: Pyruvate metabolism